Organism: Microlunatus sagamiharensis. Proteins placed by automatic annotation (unreviewed entries).

Sub-pathway: iminoaspartate from L-aspartate (oxidase route)
Step 1 of 1: L-aspartate oxidase (EC 1.4.3.16). Genes: SAMN04488544_4003 (A0A1H2NGG8)
  L-aspartate + O2 = iminosuccinate + H2O2 [RHEA:25876]

Sub-pathway: nicotinate D-ribonucleotide from nicotinate
Step 1 of 1: nicotinate phosphoribosyltransferase (EC 6.3.4.21). Genes: SAMN04488544_0498 (A0A1H2LN46)
  5-phospho-alpha-D-ribose 1-diphosphate + nicotinate + ATP + H2O = nicotinate beta-D-ribonucleotide + ADP + phosphate + diphosphate [RHEA:36163]

Sub-pathway: quinolinate from L-kynurenine
Step 2 of 3: kynureninase (EC 3.7.1.3). Genes: kynU (SAMN04488544_2621, A0A1H2MS84)
  L-kynurenine + H2O = anthranilate + L-alanine + H(+) [RHEA:16813]
  3-hydroxy-L-kynurenine + H2O = 3-hydroxyanthranilate + L-alanine + H(+) [RHEA:25143]

Sub-pathway: nicotinate D-ribonucleotide from quinolinate
Step 1 of 1: nicotinate-nucleotide diphosphorylase (carboxylating) (EC 2.4.2.19). Genes: SAMN04488544_4004 (A0A1H2NGL1)
  nicotinate beta-D-ribonucleotide + CO2 + diphosphate = quinolinate + 5-phospho-alpha-D-ribose 1-diphosphate + 2 H(+) [RHEA:12733]

Sub-pathway: deamido-NAD(+) from nicotinate D-ribonucleotide
Step 1 of 1: nicotinate-nucleotide adenylyltransferase (EC 2.7.7.18). Genes: nadD (SAMN04488544_0645, A0A1H2LR91)
  nicotinate beta-D-ribonucleotide + ATP + H(+) = deamido-NAD(+) + diphosphate [RHEA:22860]

Sub-pathway: NAD(+) from deamido-NAD(+) (L-Gln route)
Step 1 of 1: NAD(+) synthase (glutamine-hydrolyzing) (EC 6.3.5.1). Genes: nadE (SAMN04488544_2640, A0A1H2MTG3)
  deamido-NAD(+) + L-glutamine + ATP + H2O = L-glutamate + AMP + diphosphate + NAD(+) + H(+) [RHEA:24384]

Pathway: NAD(+) biosynthesis (cofactor biosynthesis) in Microlunatus sagamiharensis.
